Organism: Roseivivax halotolerans. Proteins placed by automatic annotation (unreviewed entries).

Sub-pathway: protoheme from protoporphyrin-IX
Step 1 of 1: protoporphyrin ferrochelatase (EC 4.98.1.1); coproporphyrin ferrochelatase (EC 4.99.1.9). Genes: hemH (SAMN05421853_101390, A0A1I5V907)
  heme b + 2 H(+) = protoporphyrin IX + Fe(2+) [RHEA:22584]
  Fe-coproporphyrin III + 2 H(+) = coproporphyrin III + Fe(2+) [RHEA:49572]

Pathway: protoheme biosynthesis (porphyrin-containing compound metabolism) in Roseivivax halotolerans.
